Lipopolysaccharide biosynthesis in Chthoniobacter flavus Ellin428

Class: Bacterial outer membrane biogenesis. Proteins placed by automatic annotation (unreviewed entries).

Member: 3-deoxy-8-phosphooctulonate synthase (EC 2.5.1.55). Genes: CfE428DRAFT_4260 (B4D5S1)
  D-arabinose 5-phosphate + phosphoenolpyruvate + H2O = 3-deoxy-alpha-D-manno-2-octulosonate-8-phosphate + phosphate [RHEA:14053]
